D-Glutamine and D-glutamate metabolism in Gloeocapsopsis dulcis
Subsystem of G._dulcis_SBML_model (Drrachelmoore/Gloeocapsopsis_dulcis-GEM), a genome-scale metabolic model of Gloeocapsopsis dulcis. It holds 3 reactions.
The model file names no subsystems; reactions are grouped by the subsystem or pathway that their identifiers have in BiGG, VMH, KEGG or MetaCyc, so a group may be only a fragment of its pathway.

- ATP + L-Alanine + UDP-MurNAc → ADP + Phosphate + H+ + UDP-N-acetylmuramoyl-L-alanine in the cytosol. UDP-N-acetylmuramate:L-alanine ligase (ADP-forming) (EC 6.3.2.8), no gene assigned.
- ATP + D-Glutamate + UDP-N-acetylmuramoyl-L-alanine → ADP + Phosphate + H+ + UDP-N-acetylmuramoyl-L-alanyl-D-glutamate in the cytosol. UDP-N-acetylmuramoyl-L-alanine:D-glutamate ligase(ADP-forming) (EC 6.3.2.9), no gene assigned.
- L-Glutamate ⇌ D-Glutamate in the cytosol. glutamate racemase (EC 5.1.1.3), no gene assigned.